pyrimidine deoxyribonucleotides dephosphorylation

Organism: Streptococcus thermophilus CBC-S77
Source: Streptococcus_thermophilus_CBC_S77_PGDB PathoLogic 1.0 (computationally predicted pathway/genome database)

Identifier: PWY-7206
Pathway class: Metabolic Clusters; Pyrimidine Deoxyribonucleoside Degradation
Evidence: computational

Reactions in order:
1. 5-hydroxy-CTP + H2O => 5-hydroxy-CMP + diphosphate + H+ (EC 3.6.1; RXN-14188)
   enzyme: CTP pyrophosphohydrolase, encoded by nudG (NDNNOAAD_00374)
2. dUTP + H2O => H+ + dUMP + diphosphate (EC 3.6.1.23, 3.6.1.9; DUTP-PYROP-RXN)
   enzyme: Deoxyuridine 5'-triphosphate nucleotidohydrolase, encoded by dut (NDNNOAAD_00843)
   enzyme: dITP/XTP pyrophosphatase, encoded by rdgB (NDNNOAAD_00790)
3. dCTP + H2O => H+ + dCMP + diphosphate (EC 3.6.1.9, 3.6.1.12, 3.6.1.65; DCTP-PYROPHOSPHATASE-RXN)
   enzyme: dITP/XTP pyrophosphatase, encoded by rdgB (NDNNOAAD_00790)
   enzyme: CTP pyrophosphohydrolase, encoded by nudG (NDNNOAAD_00374)

Genes (3): nudG, dut, rdgB
